Organism: Pseudoalteromonas rubra. Proteins placed by automatic annotation (unreviewed entries).

Sub-pathway: malonyl-CoA from acetyl-CoA
Step 1 of 1: biotin carboxylase (EC 6.3.4.14). Genes: TW77_16555 (A0A0F4QIE3)
  N(6)-biotinyl-L-lysyl-[protein] + hydrogencarbonate + ATP = N(6)-carboxybiotinyl-L-lysyl-[protein] + ADP + phosphate + H(+) [RHEA:13501]
Step 1 of 1: acetyl-CoA carboxytransferase (EC 2.1.3.15). Genes: accD (TW77_18485, A0A0F4QGF0), accA (TW77_04920, A0A0F4QW76)
  N(6)-carboxybiotinyl-L-lysyl-[protein] + acetyl-CoA = N(6)-biotinyl-L-lysyl-[protein] + malonyl-CoA [RHEA:54728]

Pathway: malonyl-CoA biosynthesis (lipid metabolism) in Pseudoalteromonas rubra.
